Hexose metabolism in Anaerotalea alkaliphila

Class: Carbohydrate metabolism. Proteins placed by automatic annotation (unreviewed entries).

Member: aldose 1-epimerase (EC 5.1.3.3). Genes: GXN74_12595 (A0A7X5HXZ9), GXN74_04265 (A0A7X5KNQ0)
  alpha-D-glucose = beta-D-glucose [RHEA:10264]
